L-lysine degradation via saccharopine pathway in Vitreoscilla filiformis

Class: Amino-acid degradation. Proteins placed by automatic annotation (unreviewed entries).

Sub-pathway: glutaryl-CoA from L-lysine
Step 6 of 6: dihydrolipoyllysine-residue succinyltransferase (EC 2.3.1.61). Genes: VITFI_CDS2742 (A0A221KHW8)
  N(6)-[(R)-dihydrolipoyl]-L-lysyl-[protein] + succinyl-CoA = N(6)-[(R)-S(8)-succinyldihydrolipoyl]-L-lysyl-[protein] + CoA [RHEA:15213]
